Triacylglycerol biosynthesis in Streptomyces himalayensis subsp. aureolus

Class: Glycerolipid metabolism. Proteins placed by automatic annotation (unreviewed entries).

Member: diacylglycerol O-acyltransferase (EC 2.3.1.20). Genes: H1V43_17875 (A0A7W2HGQ2)
  an acyl-CoA + a 1,2-diacyl-sn-glycerol = a triacyl-sn-glycerol + CoA [RHEA:10868]
